One subsystem of AGORA2 Methylobacterium populi BJ001, a genome-scale metabolic model of Methylobacterium populi BJ001, version 2.01: 310 reactions (part 1 of 2).
Reactions are grouped by the subsystem they have in other AGORA2 strains.

- meso-2,6-Diaminoheptanedioate [extracellular] <=> meso-2,6-Diaminoheptanedioate [periplasm]. meso-2,6-Diaminoheptanedioate diffusion extracellular to periplasm, no gene assigned.
- meso-2,6-Diaminoheptanedioate [periplasm] + ATP [cytoplasm] + Water [cytoplasm] => meso-2,6-Diaminoheptanedioate [cytoplasm] + ADP [cytoplasm] + proton [cytoplasm] + hydrogenphosphate [cytoplasm]. M-diaminopimelic acid ABC transport, periplasmatic, no gene assigned.
- 2-Demethylmenaquinone 8 [extracellular] <=> 2-Demethylmenaquinone 8 [periplasm]. 2-Demethylmenaquinone 8 diffusion extracellular to periplasm, no gene assigned.
- 2-Demethylmenaquinone 8 [periplasm] + ATP [cytoplasm] + Water [cytoplasm] => 2-Demethylmenaquinone 8 [cytoplasm] + ADP [cytoplasm] + proton [cytoplasm] + hydrogenphosphate [cytoplasm]. 2-Demethylmenaquinone 8 uptake via ABC transporter, periplasmatic, no gene assigned.
- L-dopa [extracellular] <=> L-dopa [periplasm]. L-dopa diffusion extracellular to periplasm, no gene assigned.
- L-dopa [periplasm] + proton [periplasm] => L-dopa [cytoplasm] + proton [cytoplasm]. L-Dopa transport in via proton symport, periplasmatic, no gene assigned.
- 3-methyl-2-oxopentanoate [extracellular] <=> 3-methyl-2-oxopentanoate [periplasm]. 3-methyl-2-oxopentanoate diffusion extracellular to periplasm, no gene assigned.
- 3-methyl-2-oxopentanoate [periplasm] + proton [periplasm] <=> 3-methyl-2-oxopentanoate [cytoplasm] + proton [cytoplasm]. 3-Methyl-2-oxopentanoate transport via proton symport reversible, periplasmatic, no gene assigned.
- 4-Aminobenzoate [extracellular] <=> 4-Aminobenzoate [periplasm]. 4-Aminobenzoate diffusion extracellular to periplasm, no gene assigned.
- 4-Aminobenzoate [periplasm] + proton [periplasm] => 4-Aminobenzoate [cytoplasm] + proton [cytoplasm]. 4-aminobenzoic acid transport via proton symport, periplasmatic, no gene assigned.
- 5-Fluorouracil [extracellular] <=> 5-Fluorouracil [periplasm]. 5-Fluorouracil diffusion extracellular to periplasm, no gene assigned.
- 5-Fluorouracil [periplasm] <=> 5-Fluorouracil [cytoplasm]. 5-Fluorouracil transport via Faciliated Diffusion, periplasmatic, no gene assigned.
- 5-hydroxy-L-tryptophan [extracellular] <=> 5-hydroxy-L-tryptophan [periplasm]. 5-hydroxy-L-tryptophan diffusion extracellular to periplasm, no gene assigned.
- 5-hydroxy-L-tryptophan [periplasm] + proton [periplasm] => 5-hydroxy-L-tryptophan [cytoplasm] + proton [cytoplasm]. L-Dopa transport in via proton symport, periplasmatic, no gene assigned.
- Acetoacetate [extracellular] <=> Acetoacetate [periplasm]. acetoacetate diffusion extracellular to periplasm, no gene assigned.
- Acetoacetate [periplasm] + proton [periplasm] <=> Acetoacetate [cytoplasm] + proton [cytoplasm]. Acetoacetate Transport via Proton Symport, periplasmatic, no gene assigned.
- Acetaldehyde [extracellular] <=> Acetaldehyde [periplasm]. acetaldehyde diffusion extracellular to periplasm, no gene assigned.
- Acetaldehyde [periplasm] <=> Acetaldehyde [cytoplasm]. Acetaldehyde Reversible Transport, periplasmatic, no gene assigned.
- N-acetyl-D-glucosamine [extracellular] <=> N-acetyl-D-glucosamine [periplasm]. N-acetyl-D-glucosamine diffusion extracellular to periplasm, no gene assigned.
- N-acetyl-D-glucosamine [periplasm] + Phosphoenolpyruvate [cytoplasm] => N-acetyl-D-glucosamine 6-phosphate(2-) [cytoplasm] + Pyruvate [cytoplasm]. N-Acetyl-D-glucosamine transport via PEP:Pyr PTS, periplasmatic, no gene assigned.
- proton [periplasm] + Pyruvate [periplasm] <=> proton [cytoplasm] + Pyruvate [cytoplasm]. Transport of Pyruvate Reversible via Proton Symport, periplasmatic, no gene assigned.
- Acetate [extracellular] <=> Acetate [periplasm]. acetate diffusion extracellular to periplasm, no gene assigned.
- Acetate [periplasm] <=> Acetate [cytoplasm]. acetate transporter, periplasmatic, no gene assigned.
- Adenosine [extracellular] <=> Adenosine [periplasm]. Adenosine diffusion extracellular to periplasm, no gene assigned.
- Adenosine [periplasm] + proton [periplasm] <=> Adenosine [cytoplasm] + proton [cytoplasm]. Adenosine Transport Cnt3, periplasmatic, no gene assigned.
- Adenosylcobalamin [extracellular] <=> Adenosylcobalamin [periplasm]. Adenosylcobalamin diffusion extracellular to periplasm, no gene assigned.
- Adenosylcobalamin [periplasm] + ATP [cytoplasm] + Water [cytoplasm] => Adenosylcobalamin [cytoplasm] + ADP [cytoplasm] + proton [cytoplasm] + hydrogenphosphate [cytoplasm]. Adenosylcobalamin transport via ABC system, periplasmatic, no gene assigned.
- 2-Oxoglutarate [extracellular] <=> 2-Oxoglutarate [periplasm]. 2-Oxoglutarate diffusion extracellular to periplasm, no gene assigned.
- 2-Oxoglutarate [periplasm] + proton [periplasm] <=> 2-Oxoglutarate [cytoplasm] + proton [cytoplasm]. 2-oxoglutarate reversible transport via symport, periplasmatic, no gene assigned.
- L-alanyl-L-aspartate [extracellular] <=> L-alanyl-L-aspartate [periplasm]. L-alanyl-L-aspartate diffusion extracellular to periplasm, no gene assigned.
- L-alanyl-L-aspartate [periplasm] + ATP [cytoplasm] + Water [cytoplasm] => ADP [cytoplasm] + L-alanyl-L-aspartate [cytoplasm] + proton [cytoplasm] + hydrogenphosphate [cytoplasm]. L-alanyl-L-aspartate transport via ABC system, periplasmatic, no gene assigned.
- L-alanyl-L-glutamine [extracellular] <=> L-alanyl-L-glutamine [periplasm]. L-alanyl-L-glutamine diffusion extracellular to periplasm, no gene assigned.
- L-alanyl-L-glutamine [periplasm] + ATP [cytoplasm] + Water [cytoplasm] => ADP [cytoplasm] + L-alanyl-L-glutamine [cytoplasm] + proton [cytoplasm] + hydrogenphosphate [cytoplasm]. L-alanyl-L-glutamine transport via ABC system, periplasmatic, no gene assigned.
- L-alanyl-L-glutamate [extracellular] <=> L-alanyl-L-glutamate [periplasm]. L-alanyl-L-glutamate diffusion extracellular to periplasm, no gene assigned.
- L-alanyl-L-glutamate [periplasm] + ATP [cytoplasm] + Water [cytoplasm] => ADP [cytoplasm] + L-alanyl-L-glutamate [cytoplasm] + proton [cytoplasm] + hydrogenphosphate [cytoplasm]. L-alanyl-L-glutamate transport via ABC system, periplasmatic, no gene assigned.
- L-alanylglycine [extracellular] <=> L-alanylglycine [periplasm]. L-alanylglycine diffusion extracellular to periplasm, no gene assigned.
- L-alanylglycine [periplasm] + ATP [cytoplasm] + Water [cytoplasm] => ADP [cytoplasm] + L-alanylglycine [cytoplasm] + proton [cytoplasm] + hydrogenphosphate [cytoplasm]. L-alanylglycine transport via ABC system, periplasmatic, no gene assigned.
- L-alanyl-L-histidine [extracellular] <=> L-alanyl-L-histidine [periplasm]. L-alanyl-L-histidine diffusion extracellular to periplasm, no gene assigned.
- L-alanyl-L-histidine [periplasm] + ATP [cytoplasm] + Water [cytoplasm] => ADP [cytoplasm] + L-alanyl-L-histidine [cytoplasm] + proton [cytoplasm] + hydrogenphosphate [cytoplasm]. L-alanyl-L-histidine transport via ABC system, periplasmatic, no gene assigned.
- L-alanyl-L-leucine [extracellular] <=> L-alanyl-L-leucine [periplasm]. L-alanyl-L-leucine diffusion extracellular to periplasm, no gene assigned.
- L-alanyl-L-leucine [periplasm] + ATP [cytoplasm] + Water [cytoplasm] => ADP [cytoplasm] + L-alanyl-L-leucine [cytoplasm] + proton [cytoplasm] + hydrogenphosphate [cytoplasm]. L-alanyl-L-leucine transport via ABC system, periplasmatic, no gene assigned.
- L-alanyl-L-threonine [extracellular] <=> L-alanyl-L-threonine [periplasm]. L-alanyl-L-threonine diffusion extracellular to periplasm, no gene assigned.
- L-alanyl-L-threonine [periplasm] + ATP [cytoplasm] + Water [cytoplasm] => ADP [cytoplasm] + L-alanyl-L-threonine [cytoplasm] + proton [cytoplasm] + hydrogenphosphate [cytoplasm]. L-alanyl-L-threonine transport via ABC system, periplasmatic, no gene assigned.
- D-Arabinose [extracellular] <=> D-Arabinose [periplasm]. D-Arabinose diffusion extracellular to periplasm, no gene assigned.
- D-Arabinose [periplasm] + proton [periplasm] <=> D-Arabinose [cytoplasm] + proton [cytoplasm]. D-Arabinose transport via proton symport, periplasmatic, no gene assigned.
- Arbutin [extracellular] <=> Arbutin [periplasm]. Arbutin diffusion extracellular to periplasm, no gene assigned.
- Arbutin [periplasm] + Phosphoenolpyruvate [cytoplasm] => Arbutin 6-phosphate [cytoplasm] + Pyruvate [cytoplasm]. arbutin transport via PEP:Pyr PTS, periplasmatic, no gene assigned.
- Arsenobetaine [extracellular] <=> Arsenobetaine [periplasm]. Arsenobetaine diffusion extracellular to periplasm, no gene assigned.
- Arsenobetaine [periplasm] + ATP [cytoplasm] + Water [cytoplasm] => ADP [cytoplasm] + Arsenobetaine [cytoplasm] + proton [cytoplasm] + hydrogenphosphate [cytoplasm]. arsenobetaine transport in via ABC system, periplasmatic, no gene assigned.
- arsenite [extracellular] <=> arsenite [periplasm]. arsenite diffusion extracellular to periplasm, no gene assigned.
- arsenite [periplasm] <=> arsenite [cytoplasm]. arsenite transport via diffusion, periplasmatic, no gene assigned.
- arsenate [extracellular] <=> arsenate [periplasm]. arsenate diffusion extracellular to periplasm, no gene assigned.
- arsenate [periplasm] <=> arsenate [cytoplasm]. Arsenate transport via permease, periplasmatic, no gene assigned.
- L-aspartate [extracellular] <=> L-aspartate [periplasm]. L-aspartate diffusion extracellular to periplasm, no gene assigned.
- L-aspartate [periplasm] + ATP [cytoplasm] + Water [cytoplasm] => ADP [cytoplasm] + L-aspartate [cytoplasm] + proton [cytoplasm] + hydrogenphosphate [cytoplasm]. L-aspartate transport via ABC system, periplasmatic (EC 3.6.3.21), no gene assigned.
- (R)-3-hydroxybutyrate [extracellular] <=> (R)-3-hydroxybutyrate [periplasm]. (R)-3-hydroxybutyrate diffusion extracellular to periplasm, no gene assigned.
- (R)-3-hydroxybutyrate [periplasm] <=> (R)-3-hydroxybutyrate [cytoplasm]. Transport of (R)-3-hydroxybutanoate [extraorganism-cytosol](passive), periplasmatic, no gene assigned.
- butanesulfonate [extracellular] <=> butanesulfonate [periplasm]. butanesulfonate diffusion extracellular to periplasm, no gene assigned.
- ATP [cytoplasm] + butanesulfonate [periplasm] + Water [cytoplasm] => ADP [cytoplasm] + butanesulfonate [cytoplasm] + proton [cytoplasm] + hydrogenphosphate [cytoplasm]. butanesulfonate transport via ABC system, periplasmatic, no gene assigned.
- Butyrate [extracellular] <=> Butyrate [periplasm]. butyrate diffusion extracellular to periplasm, no gene assigned.
- Butyrate [periplasm] + proton [periplasm] => Butyrate [cytoplasm] + proton [cytoplasm]. Butyrate transport via proton symport, periplasmatic, no gene assigned.
- Benzamide [periplasm] + proton [periplasm] <=> Benzamide [cytoplasm] + proton [cytoplasm]. Benzamide transport via proton symport, periplasm, no gene assigned.
- benzoate [cytoplasm] => benzoate [periplasm]. beta-glucuronidase reaction product export Benzoate, periplasmatic, no gene assigned.
- benzoate [extracellular] <=> benzoate [periplasm]. benzoate diffusion extracellular to periplasm, no gene assigned.
- calcium(2+) [extracellular] <=> calcium(2+) [periplasm]. calcium(2+) diffusion extracellular to periplasm (EC 3.6.3.8), no gene assigned.
- calcium(2+) [periplasm] + proton [cytoplasm] => calcium(2+) [cytoplasm] + proton [periplasm]. Calcium transport via proton antiport, irreversible, periplasmatic, no gene assigned.
- Cob(I)alamin [extracellular] <=> Cob(I)alamin [periplasm]. Cob(I)alamin diffusion extracellular to periplasm, no gene assigned.
- ATP [cytoplasm] + Cob(I)alamin [periplasm] + Water [cytoplasm] => ADP [cytoplasm] + Cob(I)alamin [cytoplasm] + proton [cytoplasm] + hydrogenphosphate [cytoplasm]. Cob(1)alamin transport via ABC system, periplasmatic (EC 3.6.3.33), no gene assigned.
- Cob(II)alamin [extracellular] <=> Cob(II)alamin [periplasm]. Cob(II)alamin diffusion extracellular to periplasm, no gene assigned.
- ATP [cytoplasm] + Cob(II)alamin [periplasm] + Water [cytoplasm] => ADP [cytoplasm] + Cob(II)alamin [cytoplasm] + proton [cytoplasm] + hydrogenphosphate [cytoplasm]. Cob(II)alamin transport via ABC system, periplasmatic, no gene assigned.
- ATP [cytoplasm] + Cadmium [cytoplasm] + Water [cytoplasm] => ADP [cytoplasm] + Cadmium [periplasm] + proton [cytoplasm] + hydrogenphosphate [cytoplasm]. cadmium transport out via ABC system, periplasmatic, no gene assigned.
- Cadmium [cytoplasm] + proton [periplasm] + potassium [periplasm] <=> Cadmium [periplasm] + proton [cytoplasm] + potassium [cytoplasm]. cadmium transport out via antiport, reversible, periplasmatic, no gene assigned.
- Cadmium [extracellular] <=> Cadmium [periplasm]. Cadmium diffusion extracellular to periplasm, no gene assigned.
- potassium [periplasm] <=> potassium [cytoplasm]. potassium transport via uniport reversible (facilitated diffusion), periplasmatic, no gene assigned.
- proton [periplasm] + potassium [periplasm] + Zinc [cytoplasm] <=> proton [cytoplasm] + potassium [cytoplasm] + Zinc [periplasm]. ZN2t4, periplasmatic, no gene assigned.
- Zinc [extracellular] <=> Zinc [periplasm]. Zinc diffusion extracellular to periplasm, no gene assigned.
- ATP [cytoplasm] + Water [cytoplasm] + Zinc [periplasm] => ADP [cytoplasm] + proton [cytoplasm] + hydrogenphosphate [cytoplasm] + Zinc [cytoplasm]. zinc transport via ABC system, periplasmatic (EC 3.6.3.5), no gene assigned.
- L-cysteinylglycine [extracellular] <=> L-cysteinylglycine [periplasm]. L-cysteinylglycine diffusion extracellular to periplasm, no gene assigned.
- ATP [cytoplasm] + L-cysteinylglycine [periplasm] + Water [cytoplasm] => ADP [cytoplasm] + L-cysteinylglycine [cytoplasm] + proton [cytoplasm] + hydrogenphosphate [cytoplasm]. L-cysteinylglycine transport via ABC system, periplasmatic, no gene assigned.
- Chloride [extracellular] <=> Chloride [periplasm]. Chloride diffusion extracellular to periplasm, no gene assigned.
- Chloride [periplasm] <=> Chloride [cytoplasm]. Major Facilitator(MFS) TCDB:2.A.1.14.6, periplasmatic, no gene assigned.
- Carbon dioxide [extracellular] <=> Carbon dioxide [periplasm]. carbon dioxide diffusion extracellular to periplasm, no gene assigned.
- Carbon dioxide [periplasm] <=> Carbon dioxide [cytoplasm]. CO2 Transporter via Diffusion, periplasmatic, no gene assigned.
- Co2+ [extracellular] <=> Co2+ [periplasm]. Co2+ diffusion extracellular to periplasm, no gene assigned.
- Co2+ [cytoplasm] <=> Co2+ [periplasm]. cobalt transport in/out via permease (no H+), periplasmatic, no gene assigned.
- cytosine [extracellular] <=> cytosine [periplasm]. cytosine diffusion extracellular to periplasm, no gene assigned.
- cytosine [periplasm] + proton [periplasm] => cytosine [cytoplasm] + proton [cytoplasm]. cytosine transport in via proton symport, periplasmatic, no gene assigned.
- crotonobetaine [extracellular] <=> crotonobetaine [periplasm]. crotonobetaine diffusion extracellular to periplasm, no gene assigned.
- ATP [cytoplasm] + crotonobetaine [periplasm] + Water [cytoplasm] => ADP [cytoplasm] + crotonobetaine [cytoplasm] + proton [cytoplasm] + hydrogenphosphate [cytoplasm]. Crotono-betaine ABC transport, periplasmatic, no gene assigned.
- Cu2+ [extracellular] <=> Cu2+ [periplasm]. Cu2+ diffusion extracellular to periplasm, no gene assigned.
- ATP [cytoplasm] + Cu2+ [periplasm] + Water [cytoplasm] => ADP [cytoplasm] + Cu2+ [cytoplasm] + proton [cytoplasm] + hydrogenphosphate [cytoplasm]. Copper transport via ABC system, periplasmatic, no gene assigned.
- ATP [cytoplasm] + Cu2+ [cytoplasm] + Water [cytoplasm] => ADP [cytoplasm] + Cu2+ [periplasm] + proton [cytoplasm] + hydrogenphosphate [cytoplasm]. Copper export via ATPase, periplasmatic, no gene assigned.
- Cytidine [extracellular] <=> Cytidine [periplasm]. Cytidine diffusion extracellular to periplasm, no gene assigned.
- Cytidine [periplasm] + proton [periplasm] <=> Cytidine [cytoplasm] + proton [cytoplasm]. Cytidine Transport in via Proton Symport, Reversible, periplasmatic, no gene assigned.
- 2-deoxyadenosine [extracellular] <=> 2-deoxyadenosine [periplasm]. 2-deoxyadenosine diffusion extracellular to periplasm, no gene assigned.
- 2-deoxyadenosine [periplasm] + proton [periplasm] <=> 2-deoxyadenosine [cytoplasm] + proton [cytoplasm]. deoxyadenosine transport in via proton symport reversible, periplasmatic, no gene assigned.
- Deoxycytidine [extracellular] <=> Deoxycytidine [periplasm]. Deoxycytidine diffusion extracellular to periplasm, no gene assigned.
- Deoxycytidine [periplasm] + proton [periplasm] <=> Deoxycytidine [cytoplasm] + proton [cytoplasm]. deoxycytidine transport in via proton symport reversible, periplasmatic, no gene assigned.
- laurate [extracellular] <=> laurate [periplasm]. laurate diffusion extracellular to periplasm, no gene assigned.
- laurate [periplasm] <=> laurate [cytoplasm]. Fatty acid (dodecanoate) transport via facilitated irreversible diffusion, periplasmatic, no gene assigned.
- Gemcitabine [extracellular] <=> Gemcitabine [periplasm]. Gemcitabine diffusion extracellular to periplasm, no gene assigned.
- ATP [cytoplasm] + Gemcitabine [periplasm] + Water [cytoplasm] => ADP [cytoplasm] + Gemcitabine [cytoplasm] + proton [cytoplasm] + hydrogenphosphate [cytoplasm]. Gemcitabine (2,2-difluorodeoxycytidine) Purine nucleoside ABC transporter, periplasmatic, no gene assigned.
- 2,2-Difluorodeoxyuridine [cytoplasm] => 2,2-Difluorodeoxyuridine [periplasm]. 2,2-Difluorodeoxyuridine export, periplasmatic, no gene assigned.
- 2,2-Difluorodeoxyuridine [extracellular] <=> 2,2-Difluorodeoxyuridine [periplasm]. 2,2-Difluorodeoxyuridine diffusion extracellular to periplasm, no gene assigned.
- Deoxyguanosine [extracellular] <=> Deoxyguanosine [periplasm]. Deoxyguanosine diffusion extracellular to periplasm, no gene assigned.
- Deoxyguanosine [periplasm] + proton [periplasm] => Deoxyguanosine [cytoplasm] + proton [cytoplasm]. deoxyguanosine transport in via proton symport, periplasmatic, no gene assigned.
- Deoxyinosine [extracellular] <=> Deoxyinosine [periplasm]. Deoxyinosine diffusion extracellular to periplasm, no gene assigned.
- Deoxyinosine [periplasm] + proton [periplasm] => Deoxyinosine [cytoplasm] + proton [cytoplasm]. deoxyinosine transport in via proton symport, periplasmatic, no gene assigned.
- Dopamine [cytoplasm] + proton [cytoplasm] => Dopamine [periplasm] + proton [periplasm]. Dopamine transport out via proton symport, periplasmatic, no gene assigned.
- Dopamine [extracellular] <=> Dopamine [periplasm]. Dopamine diffusion extracellular to periplasm, no gene assigned.
- 2-deoxy-D-ribose [extracellular] <=> 2-deoxy-D-ribose [periplasm]. 2-deoxy-D-ribose diffusion extracellular to periplasm, no gene assigned.
- ATP [cytoplasm] + 2-deoxy-D-ribose [periplasm] + Water [cytoplasm] => ADP [cytoplasm] + 2-deoxy-D-ribose [cytoplasm] + proton [cytoplasm] + hydrogenphosphate [cytoplasm]. Deoxyribose transport via ABC system, periplasmatic, no gene assigned.
- Deoxyuridine [extracellular] <=> Deoxyuridine [periplasm]. Deoxyuridine diffusion extracellular to periplasm, no gene assigned.
- Deoxyuridine [periplasm] + proton [periplasm] => Deoxyuridine [cytoplasm] + proton [cytoplasm]. deoxyuridine transport in via proton symport, periplasmatic, no gene assigned.
- Ethanolamine [extracellular] <=> Ethanolamine [periplasm]. etha[c] diffusion extracellular to periplasm, no gene assigned.
- Ethanolamine [periplasm] + proton [periplasm] => Ethanolamine [cytoplasm] + proton [cytoplasm]. Ethanolamine transport in via proton symport, periplasmatic, no gene assigned.
- ethanesulfonate [extracellular] <=> ethanesulfonate [periplasm]. ethanesulfonate diffusion extracellular to periplasm, no gene assigned.
- ATP [cytoplasm] + ethanesulfonate [periplasm] + Water [cytoplasm] => ADP [cytoplasm] + ethanesulfonate [cytoplasm] + proton [cytoplasm] + hydrogenphosphate [cytoplasm]. ethanesulfonate transport via ABC system, periplasmatic, no gene assigned.
- Ethanol [extracellular] <=> Ethanol [periplasm]. ethanol diffusion extracellular to periplasm, no gene assigned.
- Ethanol [periplasm] + proton [periplasm] <=> Ethanol [cytoplasm] + proton [cytoplasm]. ethanol reversible transport via proton symport, periplasmatic, no gene assigned.
- 5-Fluorocytosine [extracellular] <=> 5-Fluorocytosine [periplasm]. 5-Fluorocytosine diffusion extracellular to periplasm, no gene assigned.
- 5-Fluorocytosine [periplasm] <=> 5-Fluorocytosine [cytoplasm]. 5-fluorocytosine transport via Faciliated Diffusion, periplasmatic, no gene assigned.
- Fe3+ [extracellular] <=> Fe3+ [periplasm]. Fe3+ diffusion extracellular to periplasm, no gene assigned.
- ATP [cytoplasm] + Fe3+ [periplasm] + Water [cytoplasm] => ADP [cytoplasm] + Fe3+ [cytoplasm] + proton [cytoplasm] + hydrogenphosphate [cytoplasm]. iron (III) transport via ABC system, periplasmatic (EC 3.6.3.30), no gene assigned.
- D-Fructose [extracellular] <=> D-Fructose [periplasm]. D-Fructose diffusion extracellular to periplasm, no gene assigned.
- D-Fructose [periplasm] + Phosphoenolpyruvate [cytoplasm] => D-Fructose 1-phosphate [cytoplasm] + Pyruvate [cytoplasm]. D-fructose transport via PEP:Pyr PTS, periplasmatic, no gene assigned.
- Fumarate [extracellular] <=> Fumarate [periplasm]. Fumarate diffusion extracellular to periplasm, no gene assigned.
- Fumarate [periplasm] + proton [periplasm] <=> Fumarate [cytoplasm] + proton [cytoplasm]. fumarate reversible transport via symport, periplasmatic, no gene assigned.
- galactitol [extracellular] <=> galactitol [periplasm]. galactitol diffusion extracellular to periplasm, no gene assigned.
- galactitol [periplasm] + Phosphoenolpyruvate [cytoplasm] => Galactitol 1-phosphate [cytoplasm] + Pyruvate [cytoplasm]. Galactitol transport via PEP:Pyr PTS, periplasmatic, no gene assigned.
- D-Glucosamine [extracellular] <=> D-Glucosamine [periplasm]. D-Glucosamine diffusion extracellular to periplasm, no gene assigned.
- D-Glucosamine [periplasm] + Phosphoenolpyruvate [cytoplasm] => D-Glucosamine 6-phosphate [cytoplasm] + Pyruvate [cytoplasm]. D-glucosamine transport via PEP:Pyr PTS, periplasmatic, no gene assigned.
- gamma-butyrobetaine [extracellular] <=> gamma-butyrobetaine [periplasm]. gamma-butyrobetaine diffusion extracellular to periplasm, no gene assigned.
- ATP [cytoplasm] + gamma-butyrobetaine [periplasm] + Water [cytoplasm] => ADP [cytoplasm] + gamma-butyrobetaine [cytoplasm] + proton [cytoplasm] + hydrogenphosphate [cytoplasm]. gbbtn[c] ABC transport, periplasmatic, no gene assigned.
- glycolaldehyde [extracellular] <=> glycolaldehyde [periplasm]. glycolaldehyde diffusion extracellular to periplasm, no gene assigned.
- glycolaldehyde [periplasm] <=> glycolaldehyde [cytoplasm]. Glycoaldehydye reversible transport, periplasmatic, no gene assigned.
- D-glucose [extracellular] <=> D-glucose [periplasm]. D-glucose diffusion extracellular to periplasm, no gene assigned.
- D-glucose [periplasm] + Phosphoenolpyruvate [cytoplasm] => D-Glucose 6-phosphate [cytoplasm] + Pyruvate [cytoplasm]. D-glucose transport via PEP:Pyr PTS, periplasmatic, no gene assigned.
- L-glutamate [extracellular] <=> L-glutamate [periplasm]. L-glutamate diffusion extracellular to periplasm, no gene assigned.
- ATP [cytoplasm] + L-glutamate [periplasm] + Water [cytoplasm] => ADP [cytoplasm] + L-glutamate [cytoplasm] + proton [cytoplasm] + hydrogenphosphate [cytoplasm]. L-glutamate transport via ABC system, periplasmatic (EC 3.6.3.21), no gene assigned.
- Glycyl-L-asparagine [extracellular] <=> Glycyl-L-asparagine [periplasm]. Glycyl-L-asparagine diffusion extracellular to periplasm, no gene assigned.
- ATP [cytoplasm] + Glycyl-L-asparagine [periplasm] + Water [cytoplasm] => ADP [cytoplasm] + Glycyl-L-asparagine [cytoplasm] + proton [cytoplasm] + hydrogenphosphate [cytoplasm]. Glycyl-L-asparagine transport via ABC system, periplasmatic, no gene assigned.
- Glycyl-L-aspartate [extracellular] <=> Glycyl-L-aspartate [periplasm]. Glycyl-L-aspartate diffusion extracellular to periplasm, no gene assigned.
- ATP [cytoplasm] + Glycyl-L-aspartate [periplasm] + Water [cytoplasm] => ADP [cytoplasm] + Glycyl-L-aspartate [cytoplasm] + proton [cytoplasm] + hydrogenphosphate [cytoplasm]. Glycyl-L-aspartate transport via ABC system, periplasmatic, no gene assigned.
- glycine betaine [extracellular] <=> glycine betaine [periplasm]. glycine betaine diffusion extracellular to periplasm, no gene assigned.
- ATP [cytoplasm] + glycine betaine [periplasm] + Water [cytoplasm] => ADP [cytoplasm] + glycine betaine [cytoplasm] + proton [cytoplasm] + hydrogenphosphate [cytoplasm]. Glycine betaine transport via ABC system, periplasmatic, no gene assigned.
- Gly-Cys [extracellular] <=> Gly-Cys [periplasm]. Gly-Cys diffusion extracellular to periplasm, no gene assigned.
- ATP [cytoplasm] + Gly-Cys [periplasm] + Water [cytoplasm] => ADP [cytoplasm] + Gly-Cys [cytoplasm] + proton [cytoplasm] + hydrogenphosphate [cytoplasm]. Gly-Cys ABC transporter, periplasmatic, no gene assigned.
- Glycerol [extracellular] <=> Glycerol [periplasm]. Glycerol diffusion extracellular to periplasm, no gene assigned.
- Glycerol [cytoplasm] <=> Glycerol [periplasm]. Glycerol Transport via Channel, periplasmatic, no gene assigned.
- Glycyl-L-glutamine [extracellular] <=> Glycyl-L-glutamine [periplasm]. Glycyl-L-glutamine diffusion extracellular to periplasm, no gene assigned.
- ATP [cytoplasm] + Glycyl-L-glutamine [periplasm] + Water [cytoplasm] => ADP [cytoplasm] + Glycyl-L-glutamine [cytoplasm] + proton [cytoplasm] + hydrogenphosphate [cytoplasm]. Glycyl-L-glutamine transport via ABC system, periplasmatic, no gene assigned.
- Glycyl-L-glutamate [extracellular] <=> Glycyl-L-glutamate [periplasm]. Glycyl-L-glutamate diffusion extracellular to periplasm, no gene assigned.

Subsystem: Transport, periplasmatic